NAD salvage pathway V (PNC V cycle)

Organism: Kalanchoe laxiflora
Source: KlaxifloraCyc enzyme list, placed on PMN pathways by enzyme name (computationally predicted pathway/genome database)

Identifier: PWY3O-4107
Synonyms: Preiss-Handler pathway
Pathway class: NAD Biosynthesis
Linked pathways: β-nicotinate D-ribonucleotide -> NAD de novo biosynthesis II (from tryptophan) -> nicotinate riboside salvage pathway I; nicotinamide -> nicotinamide riboside salvage pathway II; NAD+ -> NAD salvage pathway IV (from nicotinamide riboside)
Evidence in the reference record: computational
References: PMID 11884393

Summary (from the reference record of this pathway):
Nicotinamide adenine dinucleotide (NAD) is an essential cofactor for cellular redox reactions and energy metabolism. NAD also has been shown to be an important substrate in a variety of biological processes, including transcriptional regulation, DNA repair, calcium-dependent signaling pathways, calorie-restriction-mediated life-span extension and age-associated diseases [PMID 12736687, 12648681]. NAD appears to affect these processes by regulating the Sir2p family of NAD-dependent deacetylases (Sirtuins) [PMID 12648681]. 

There are a number of pathways for NAD biosynthesis. In yeast and most other organisms, the two major pathways are de novo synthesis of NAD (the de novo pathway) and regeneration of NAD from its nicotinamide degradation products (the NAD salvage pathway) [PMID 12972620, 12648681]. NAD is synthesized de novo from tryptophan via kynurenine [PMID 12972620]. In this pathway tryptophan is converted to nicotinic acid mononucleotide (NAMN) in 6 enzymatic steps (catalyzed by Bna1-2p, and Bna4-7p) and one non-enzymatic step [PMID 12972620]. At NAMN the de novo pathway converges with the NAD salvage pathway and the last two steps to NAD are shared [PMID 12972620, 12648681]. In the yeast NAD salvage pathway, the vitamin precursors nicotinamide and nicotinic acid are converted to NAMN, the point of convergence with the de novo pathway [PMID 12648681]. The steps from nicotinic acid to NAD were elucidated by Preiss and Handler and are sometimes referred to as the Preiss-Handler pathway [PMID 13416279, 13563526]. Yeast can also import extracellular nicotinic acid into the cell by the permease Tna1p and then convert it into NAD via the Preiss-Handler pathway [PMID 12648681].

There are four additional pathways for synthesizing NAD in yeast: two salvage pathways from the vitamin precursor nicotinamide riboside (NR) and two salvage pathways from nicotinic acid riboside (NaR) [PMID 15137942, 17482543, 17914902]. Three of these salvage pathways converge first with the NAD salvage pathway and then with the de novo pathway, while the fourth, the NR salvage pathway I, is independent of both of these pathways. In the NR salvage pathway I, NR is phosphorylated to nicotinamide mononucleotide by the kinase Nrk1p, and then adenylated to NAD by Nma1p or Nma2p [PMID 15137942]. Bacteria such as Haemophilus influenza that lack the enzymes of the de novo and Preiss-Handler pathway can synthesize NAD from NR and nicotinamide mononucleotide as well [PMID 15137942]. Humans also appear to have this NR salvage pathway [PMID 15137942]. Yeast have a second NR salvage pathway (NR salvage pathway II) that is independent of Nrk1p; in NR salvage pathway II NR is split into a ribosyl product and nicotinamide, which is subsequently converted to NAD via enzymes of the NAD salvage pathway and de novo pathway [PMID 17482543]. The initial steps in the two NaR salvage pathways are similar to those of the NR salvage pathways and are catalyzed by the same enzymes; Nrk1p catalyzes the first step in the NR and NaR salvage pathways I and Urh1p and Pnp1p catalyze the first steps of the NR and NaR salvage pathways II [PMID 17914902].

Reactions in order:
1. nicotinamide + H2O => ammonium + nicotinate (EC 3.5.1.19; NICOTINAMID-RXN)
   enzyme: nicotinamidase, encoded by Kalax.0157s0023, Kalax.0258s0068, Kalax.0162s0086, Kalax.0041s0107, Kalax.2162s0001, Kalax.0451s0016, Kalax.0457s0039, Kalax.0469s0001, Kalax.1493s0004, Kalax.0097s0041, Kalax.0433s0023, Kalax.0371s0031, Kalax.0432s0025, Kalax.0432s0027, Kalax.0532s0025, Kalax.0037s0109
   follows step 5
2. nicotinate + 5-phospho-α-D-ribose 1-diphosphate + ATP + H2O => β-nicotinate D-ribonucleotide + diphosphate + ADP + phosphate (EC 6.3.4.21; NICOTINATEPRIBOSYLTRANS-RXN)
   enzyme: nicotinate phosphoribosyltransferase, encoded by Kalax.1440s0004, Kalax.0160s0039, Kalax.0035s0036, Kalax.0842s0006
3. β-nicotinate D-ribonucleotide + ATP + H+ => nicotinate adenine dinucleotide + diphosphate (EC 2.7.7.18; NICONUCADENYLYLTRAN-RXN)
   enzyme: nicotinate-mononucleotide adenylyltransferase, encoded by Kalax.0513s0023, Kalax.0871s0006, Kalax.1269s0004, Kalax.0982s0007
4. ATP + nicotinate adenine dinucleotide + L-glutamine + H2O => H+ + L-glutamate + AMP + diphosphate + NAD+ (EC 6.3.5.1; NAD-SYNTH-GLN-RXN)
   enzyme: NAD+ synthetase, glutamine dependent, encoded by Kalax.1393s0002, Kalax.0015s0107
5. a [histone]-N6-acetyl-L-lysine + NAD+ + H2O => a [histone]-L-lysine + 2''-O-acetyl-ADP-ribose + nicotinamide (EC 2.3.1.286; RXN-15025)
   no enzyme is linked to this step in the database

Genes (26): Kalax.0157s0023, Kalax.0258s0068, Kalax.0162s0086, Kalax.0041s0107, Kalax.2162s0001, Kalax.0451s0016, Kalax.0457s0039, Kalax.0469s0001, Kalax.1493s0004, Kalax.0097s0041, Kalax.0433s0023, Kalax.0371s0031, Kalax.0432s0025, Kalax.0432s0027, Kalax.0532s0025, Kalax.0037s0109, Kalax.1440s0004, Kalax.0160s0039, Kalax.0035s0036, Kalax.0842s0006, Kalax.0513s0023, Kalax.0871s0006, Kalax.1269s0004, Kalax.0982s0007, Kalax.1393s0002, Kalax.0015s0107
